Coenzyme metabolism > biotin biosynthesis > biotin:protein ligase
Quercus lobata, MapMan bin assignment (PLAZA 5.0)

Identifier: 7.6.4
Parent bin: Coenzyme metabolism > biotin biosynthesis

Genes assigned to this bin (1):
- QL09p035890
